# RNA biosynthesis > organelle machinery > RNA polymerase activities > plastid-encoded RNA polymerase (PEP) complex > regulatory co-factor components > component TAC18

Organism: Oropetium thomaeum
Source: MapMan bin assignment (PLAZA 5.0)

Genes assigned to this bin (1):
- Ot_Chr1_g20185

Identifier: 15.6.1.2.3.8
Parent bin: RNA biosynthesis > organelle machinery > RNA polymerase activities > plastid-encoded RNA polymerase (PEP) complex > regulatory co-factor components
